Biosynthesis of enediyne antibiotics - Microbacterium azadirachtae
KEGG pathway maza01059
Organism: Microbacterium azadirachtae (Prokaryotes > Bacteria > Actinomycetota > Microbacterium)
Derived from the reference map by orthology, which does not show that the pathway is active here.
Class: Metabolism > Metabolism of terpenoids and polyketides

Genes
* NFX31_15500: epoxide hydrolase [K21159]
